Acetyl-CoA biosynthesis in Rhizobium freirei PRF 81

Class: Metabolic intermediate biosynthesis. Proteins placed by automatic annotation (unreviewed entries).

Sub-pathway: acetyl-CoA from acetate
Step 1 of 2: acetate kinase (EC 2.7.2.1). Genes: ackA (RHSP_69173, N6USI6)
  acetate + ATP = acetyl phosphate + ADP [RHEA:11352]
